Organism: Eragrostis curvula
Source: MapMan bin assignment (PLAZA 5.0)

Genes assigned to this bin (1):
- EJB05_08056

MapMan bin: Cytoskeleton organisation > microfilament network > actin polymerisation > SCAR/WAVE ARP2/3-activating complex > component PIROGI
Identifier: 20.2.2.2.1
Parent bin: Cytoskeleton organisation > microfilament network > actin polymerisation > SCAR/WAVE ARP2/3-activating complex
